Glycerolipid metabolism - Allomeiothermus silvanus
KEGG pathway msv00561
Organism: Allomeiothermus silvanus (Prokaryotes > Bacteria > Deinococcota > Allomeiothermus)
Genes are placed on KEGG's reference pathway by orthology. The organism may not use every step.
Class: Metabolism > Lipid metabolism

## Reactions
* 1-Acyl-sn-glycerol 3-phosphate => Phosphatidate. Phosphatidate + CoA <=> 1-Acyl-sn-glycerol 3-phosphate + Acyl-CoA (R02241, EC 2.3.1.51). Catalysed by 1-acyl-sn-glycerol-3-phosphate acyltransferase: Mesil_0432.
* Glycerol => sn-Glycerol 3-phosphate. ATP + Glycerol <=> ADP + sn-Glycerol 3-phosphate (R00847, EC 2.7.1.30). Catalysed by glycerol kinase: Mesil_1029.
* Acyl phosphate + sn-Glycerol 3-phosphate => 1-Acyl-sn-glycerol 3-phosphate. Acyl phosphate + sn-Glycerol 3-phosphate <=> 1-Acyl-sn-glycerol 3-phosphate + Orthophosphate (R12241, EC 2.3.1.275). Catalysed by acyl phosphate:glycerol-3-phosphate acyltransferase: Mesil_1527, Mesil_2815.
* 1,2-Diacyl-sn-glycerol => Phosphatidate. ATP + 1,2-Diacyl-sn-glycerol <=> ADP + Phosphatidate (R02240, EC 2.7.1.107). Catalysed by diacylglycerol kinase (ATP): Mesil_2232.
* Digalactosyl-diacylglycerol => 1,2-Diacyl-3-beta-D-galactosyl-sn-glycerol. Digalactosyl-diacylglycerol + H2O <=> 1,2-Diacyl-3-beta-D-galactosyl-sn-glycerol + D-Galactose (R04470, EC 3.2.1.22). Catalysed by alpha-galactosidase: Mesil_3180.
* 1,2-Diacyl-sn-glycerol => 1,2-Diacyl-3-alpha-D-glucosyl-sn-glycerol. UDP-glucose + 1,2-Diacyl-sn-glycerol <=> UDP + 1,2-Diacyl-3-alpha-D-glucosyl-sn-glycerol (R10850, EC 2.4.1.337). Catalysed by 1,2-diacylglycerol 3-alpha-glucosyltransferase: Mesil_1837.
* D-Glycerate => 2-Phospho-D-glycerate. D-Glycerate + ATP <=> 2-Phospho-D-glycerate + ADP (R08572, EC 2.7.1.165). Catalysed by glycerate 2-kinase: Mesil_1425.
* Acyl-[acyl-carrier protein] => Acyl phosphate. Acyl-[acyl-carrier protein] + Orthophosphate <=> Acyl phosphate + Acyl-carrier protein (R12240, EC 2.3.1.274). Catalysed by phosphate acyltransferase: Mesil_3023.

## Compounds on the reference map, across all species
UDP-glucose; Acyl-CoA; sn-Glycerol 3-phosphate; D-Glucose 1-phosphate; Glycerone phosphate; Glycerol; Fatty acid; Acyl-[acyl-carrier protein]; Glycerone; 3-Phospho-D-glycerate; D-Glycerate; Phosphatidate; Triacylglycerol; D-Glyceraldehyde; 2-Phospho-D-glycerate; 1,2-Diacyl-sn-glycerol; 1-Acyl-sn-glycerol 3-phosphate; 3-Hydroxypropanal; 1-Acylglycerol; Acyl phosphate; Propane-1,3-diol; 1,2-Diacyl-3-beta-D-galactosyl-sn-glycerol; 3-D-Glucosyl-1,2-diacylglycerol; 2-Acyl-3-O-(beta-D-galactosyl)-sn-glycerol; 1,2-Diacyl-3-[3-(alpha-D-N-acetylneuraminyl)-beta-D-galactosyl]-sn-glycerol; 3-beta-D-Galactosyl-sn-glycerol; Digalactosyl-diacylglycerol; Acyl1-monogalactosyl-diacylglycerol; Diglucosyldiacylglycerol; Glycerophosphoglycoglycerolipid; Lipoteichoic acid; 1,2-Diacyl-3-alpha-D-glucosyl-sn-glycerol; alpha-Kojibiosyldiacylglycerol; UDP-6-sulfoquinovose; Sulfoquinovosyldiacylglycerol; Glycerophosphoglycoglycerolipid; Lipoteichoic acid; 1,2-Diacyl-3-O-[beta-D-galactosyl-(1->6)-beta-D-galactosyl]-sn-glycerol

## Related pathways
* Glycolysis / Gluconeogenesis; Fatty acid degradation; Glycerophospholipid metabolism
